A KEGG organism pathway
Organism: Enterobacter lignolyticus SCF1 (Prokaryotes > Bacteria > Enterobacteria > Pluralibacter)
Projected from a reference pathway through KEGG orthologs, so not all of it need apply to this organism.

Reaction sequence 1:
(1) Phenylacetic acid => Phenylacetyl-CoA. ATP + Phenylacetic acid + CoA <=> AMP + Diphosphate + Phenylacetyl-CoA (R02539, EC 6.2.1.30). Catalysed by phenylacetate-CoA ligase: Entcl_2412.
(2) Phenylacetyl-CoA => 2-(1,2-Epoxy-1,2-dihydrophenyl)acetyl-CoA. Phenylacetyl-CoA + Oxygen + NADPH + H+ <=> 2-(1,2-Epoxy-1,2-dihydrophenyl)acetyl-CoA + H2O + NADP+ (R09838, EC 1.14.13.149). Catalysed by ring-1,2-phenylacetyl-CoA epoxidase subunit PaaA: Entcl_2422; ring-1,2-phenylacetyl-CoA epoxidase subunit PaaB: Entcl_2421; ring-1,2-phenylacetyl-CoA epoxidase subunit PaaC: Entcl_2420; ring-1,2-phenylacetyl-CoA epoxidase subunit PaaD: Entcl_2419; ring-1,2-phenylacetyl-CoA epoxidase subunit PaaE: Entcl_2418.
(3) 2-(1,2-Epoxy-1,2-dihydrophenyl)acetyl-CoA <=> 2-Oxepin-2(3H)-ylideneacetyl-CoA (R09837, EC 5.3.3.18). Catalysed by 2-(1,2-epoxy-1,2-dihydrophenyl)acetyl-CoA isomerase: Entcl_2416.
(4) 2-Oxepin-2(3H)-ylideneacetyl-CoA => 3-Oxo-5,6-dehydrosuberyl-CoA semialdehyde. 2-Oxepin-2(3H)-ylideneacetyl-CoA + H2O <=> 3-Oxo-5,6-dehydrosuberyl-CoA semialdehyde (R09836, EC 3.3.2.12). Catalysed by oxepin-CoA hydrolase / 3-oxo-5,6-dehydrosuberyl-CoA semialdehyde dehydrogenase: Entcl_2423.
(5) 3-Oxo-5,6-dehydrosuberyl-CoA semialdehyde => 3-Oxo-5,6-dehydrosuberyl-CoA. 3-Oxo-5,6-dehydrosuberyl-CoA semialdehyde + NADP+ + H2O <=> 3-Oxo-5,6-dehydrosuberyl-CoA + NADPH + H+ (R09820, EC 1.2.1.91). Catalysed by oxepin-CoA hydrolase / 3-oxo-5,6-dehydrosuberyl-CoA semialdehyde dehydrogenase: Entcl_2423.
(6) 3-Oxo-5,6-dehydrosuberyl-CoA => 5-Carboxy-2-pentenoyl-CoA. 3-Oxo-5,6-dehydrosuberyl-CoA + CoA <=> 5-Carboxy-2-pentenoyl-CoA + Acetyl-CoA (R09839, EC 2.3.1.223). Catalysed by 3-oxo-5,6-didehydrosuberyl-CoA/3-oxoadipyl-CoA thiolase: Entcl_2413; 2-(1,2-epoxy-1,2-dihydrophenyl)acetyl-CoA isomerase: Entcl_2416.
(7) 5-Carboxy-2-pentenoyl-CoA => (3S)-3-Hydroxyadipyl-CoA. 5-Carboxy-2-pentenoyl-CoA + H2O <=> (3S)-3-Hydroxyadipyl-CoA (R06942, EC 4.2.1.17). Catalysed by enoyl-CoA hydratase: Entcl_2417.
(8) (3S)-3-Hydroxyadipyl-CoA => 3-Oxoadipyl-CoA. (3S)-3-Hydroxyadipyl-CoA + NAD+ <=> 3-Oxoadipyl-CoA + NADH + H+ (R06941, EC 1.1.1.157). Catalysed by 3-hydroxybutyryl-CoA dehydrogenase: Entcl_2415.
(9) 3-Oxoadipyl-CoA => Succinyl-CoA. Succinyl-CoA + Acetyl-CoA <=> CoA + 3-Oxoadipyl-CoA (R00829, EC 2.3.1.174). Catalysed by 3-oxo-5,6-didehydrosuberyl-CoA/3-oxoadipyl-CoA thiolase: Entcl_2413.

Further reactions:
* Phenylacetyl-CoA => Phenylacetic acid. Phenylacetyl-CoA + H2O <=> Phenylacetic acid + CoA (R09840, EC 3.1.2.-). Catalysed by acyl-CoA thioesterase: Entcl_2414.
* Phenylpyruvate <=> L-Phenylalanine. L-Phenylalanine + 2-Oxoglutarate <=> Phenylpyruvate + L-Glutamate (R00694, EC 2.6.1.1, 2.6.1.57, 2.6.1.9). Catalysed by aspartate aminotransferase: Entcl_2857; histidinol-phosphate aminotransferase: Entcl_1672; aromatic-amino-acid transaminase: Entcl_4116.
* D-Phenylalanine => Phenylpyruvate. D-Phenylalanine + H2O + Quinone <=> Phenylpyruvate + Ammonia + Hydroquinone (R01374, EC 1.4.5.1). Catalysed by D-amino-acid dehydrogenase: Entcl_1999.
* Phenylacetaldehyde <=> Phenylacetic acid. Phenylacetaldehyde + NAD+ + H2O <=> Phenylacetic acid + NADH + H+ (R02536, EC 1.2.1.39). Catalysed by phenylacetaldehyde dehydrogenase: Entcl_2426.
* L-Phenylalanine => N-Acetyl-L-phenylalanine. Acetyl-CoA + L-Phenylalanine <=> CoA + N-Acetyl-L-phenylalanine (R00693, EC 2.3.1.53). Catalysed by L-phenylalanine/L-methionine N-acetyltransferase: Entcl_0300.
* L-Phenylalanine => 2-Phenylacetamide. L-Phenylalanine + Oxygen <=> 2-Phenylacetamide + CO2 (R00698, EC 1.11.1.21). Catalysed by catalase-peroxidase: Entcl_4301.
* Phenethylamine <=> Phenylacetaldehyde. Phenethylamine + Oxygen + H2O <=> Phenylacetaldehyde + Ammonia + Hydrogen peroxide (R02613, EC 1.4.3.21). Catalysed by primary-amine oxidase: Entcl_2424.

This pathway is Phenylalanine metabolism - Enterobacter lignolyticus SCF1.
KEGG pathway esc00360
Class: Metabolism > Amino acid metabolism

Modules complete in this genome:
* Phenylacetate degradation, phenylaxetate => acetyl-CoA/succinyl-CoA (M00878)
